Cofactor and Prosthetic Group Biosynthesis in Anaerovirgula multivorans SCA
Subsystem of EMBL GEMs Anaerovirgula multivorans SCA, a genome-scale metabolic model of Anaerovirgula multivorans SCA. It holds 112 reactions and 100 genes.
The model file names no subsystems; reactions are grouped by the subsystem or pathway that their identifiers have in BiGG, VMH, KEGG or MetaCyc, so a group may be only a fragment of its pathway.

1. 4-amino-4-deoxychorismate synthase, EC 2.6.1.85
   Chorismate + L-Glutamine -> 4-amino-4-deoxychorismate + L-Glutamate  (cytosol)
   Genes: WP_089284931.1 and WP_089284952.1

2. 4-aminobenzoate synthase, EC 4.1.3.38
   4-amino-4-deoxychorismate -> 4-Aminobenzoate + H+ + Pyruvate  (cytosol)
   Genes: WP_089283177.1 or WP_089284932.1

3. Dihydropteroate synthase, EC 2.5.1.15
   4-Aminobenzoate + 6-hydroxymethyl-dihydropterin pyrophosphate -> Dihydropteroate + Diphosphate  (cytosol)
   Genes: WP_089284934.1

4. Dihydrofolate synthase, EC 6.3.2.17
   ATP + Dihydropteroate + L-Glutamate -> ADP + 7,8-Dihydrofolate + H+ + Phosphate  (cytosol)
   Genes: WP_089281682.1 or WP_089285607.1

5. Dihydrofolate reductase, EC 1.5.1.3
   7,8-Dihydrofolate + H+ + NADPH <-> NADP+ + 5,6,7,8-Tetrahydrofolate  (cytosol)

6. 1-deoxy-D-xylulose 5-phosphate synthase, EC 2.2.1.7
   Glyceraldehyde 3-phosphate + H+ + Pyruvate -> CO2 + 1-deoxy-D-xylulose 5-phosphate  (cytosol)
   Genes: WP_089281191.1

7. 1-deoxy-D-xylulose reductoisomerase, EC 1.1.1.267
   1-deoxy-D-xylulose 5-phosphate + H+ + NADPH -> 2-C-methyl-D-erythritol 4-phosphate + NADP+  (cytosol)
   Genes: WP_089281040.1

8. 2-C-methyl-D-erythritol 4-phosphate cytidylyltransferase, EC 2.7.7.60
   2-C-methyl-D-erythritol 4-phosphate + CTP + H+ -> 4-(cytidine 5'-diphospho)-2-C-methyl-D-erythritol + Diphosphate  (cytosol)
   Genes: WP_089283036.1

9. 4-(cytidine 5'-diphospho)-2-C-methyl-D-erythritol kinase, EC 2.7.1.148
   4-(cytidine 5'-diphospho)-2-C-methyl-D-erythritol + ATP -> 2-phospho-4-(cytidine 5'-diphospho)-2-C-methyl-D-erythritol + ADP + H+  (cytosol)
   Genes: WP_089284160.1

10. 2-C-methyl-D-erythritol 2,4-cyclodiphosphate synthase, EC 4.6.1.12
   2-phospho-4-(cytidine 5'-diphospho)-2-C-methyl-D-erythritol -> 2-C-methyl-D-erythritol 2,4-cyclodiphosphate + CMP  (cytosol)
   Genes: WP_089282887.1

11. 2C-methyl-D-erythritol 2,4 cyclodiphosphate dehydratase
   2-C-methyl-D-erythritol 2,4-cyclodiphosphate + NADH -> 1-hydroxy-2-methyl-2-(E)-butenyl 4-diphosphate + H2O + NAD+  (cytosol)
   Genes: WP_089281038.1 or WP_089281971.1

12. 1-hydroxy-2-methyl-2-(E)-butenyl 4-diphosphate reductase (dmpp), EC 1.17.1.2
   H+ + 1-hydroxy-2-methyl-2-(E)-butenyl 4-diphosphate + NADH -> Dimethylallyl diphosphate + H2O + NAD+  (cytosol)
   Genes: WP_089280996.1 or WP_089280997.1

13. Dimethylallyltranstransferase, EC 2.5.1.1
   Dimethylallyl diphosphate + Isopentenyl diphosphate -> Geranyl diphosphate + Diphosphate  (cytosol)
   Genes: WP_089280917.1

14. Geranyltranstransferase, EC 2.5.1.10
   Geranyl diphosphate + Isopentenyl diphosphate -> Farnesyl diphosphate + Diphosphate  (cytosol)
   Genes: WP_089280917.1

15. Octaprenyl pyrophosphate synthase, EC 2.5.1.90
   Farnesyl diphosphate + 5 Isopentenyl diphosphate -> All-trans-Octaprenyl diphosphate + 5 Diphosphate  (cytosol)

16. 1,4-dihydroxy-2-naphthoate octaprenyltransferase
   1,4-Dihydroxy-2-naphthoate + All-trans-Octaprenyl diphosphate -> 2-Demethylmenaquinone 8 + CO2 + H+ + Diphosphate  (cytosol)

17. S-adenosylmethione:2-demethylmenaquinone methyltransferase
   2-Demethylmenaquinone 8 + S-Adenosyl-L-methionine -> S-Adenosyl-L-homocysteine + H+ + Menaquinone 8  (cytosol)
   Genes: WP_089283632.1

18. Undecaprenyl diphosphate synthase, EC 2.5.1, 2.5.1.31, 2.5.1.
   Farnesyl diphosphate + 8 Isopentenyl diphosphate -> 8 Diphosphate + Undecaprenyl diphosphate  (cytosol)
   Genes: WP_089280990.1 or WP_089281042.1 or WP_089281793.1 or WP_089283920.1

19. 1-hydroxy-2-methyl-2-(E)-butenyl 4-diphosphate reductase (ipdp), EC 1.17.1.2
   H+ + 1-hydroxy-2-methyl-2-(E)-butenyl 4-diphosphate + NADH -> H2O + Isopentenyl diphosphate + NAD+  (cytosol)
   Genes: WP_089280996.1 or WP_089280997.1

20. Pyridoxine 5'-phosphate synthase
   1-deoxy-D-xylulose 5-phosphate + NAD+ + O-Phospho-4-hydroxy-L-threonine -> CO2 + H+ + 2 H2O + NADH + Pyridoxine 5'-phosphate + Phosphate  (cytosol)
   Genes: WP_089281785.1

21. Pyridoxine 5'-phosphate oxidase, EC 1.4.3.5
   O2 + Pyridoxine 5'-phosphate -> Hydrogen peroxide + Pyridoxal 5'-phosphate  (cytosol)
   Genes: WP_089284056.1

22. D-alanine transaminase
   D-Alanine + Pyridoxal 5'-phosphate -> Pyridoxamine 5'-phosphate + Pyruvate  (cytosol)
   Genes: WP_089281486.1

23. Hypothetical enyme, EC 3.1.3.74
   H2O + Pyridoxamine 5'-phosphate -> Phosphate + Pyridoxamine  (cytosol)
   Genes: WP_089284750.1

24. Pyridoxamine kinase, EC 2.7.1.35
   ATP + Pyridoxamine -> ADP + H+ + Pyridoxamine 5'-phosphate  (cytosol)

25. Pyridoxamine 5'-phosphate oxidase, EC 1.4.3.5
   H2O + O2 + Pyridoxamine 5'-phosphate -> Hydrogen peroxide + Ammonium + Pyridoxal 5'-phosphate  (cytosol)
   Genes: WP_089284056.1

26. Alanine transaminase
   L-Alanine + Pyridoxal 5'-phosphate -> Pyridoxamine 5'-phosphate + Pyruvate  (cytosol)
   Genes: WP_089281486.1

27. Thiazole phosphate synthesis
   ATP + L-Cysteine + 1-deoxy-D-xylulose 5-phosphate + L-Tyrosine -> 4-Methyl-5-(2-phosphoethyl)-thiazole + L-Alanine + AMP + CO2 + H+ + H2O + Diphosphate + 4-Hydroxy-benzyl alcohol  (cytosol)
   Genes: WP_089281841.1 or WP_089283516.1 or (WP_089282848.1 and WP_089282865.1)

28. Thiamine-phosphate diphosphorylase, EC 2.5.1.3
   2-Methyl-4-amino-5-hydroxymethylpyrimidine diphosphate + 4-Methyl-5-(2-phosphoethyl)-thiazole + H+ -> Diphosphate + Thiamin monophosphate  (cytosol)
   Genes: WP_089282460.1 or WP_089283513.1

29. Thiamine-phosphate kinase, EC 2.7.4.16
   ATP + Thiamin monophosphate -> ADP + Thiamine diphosphate  (cytosol)
   Genes: WP_089283980.1

30. Thiazole phosphate synthesis
   ATP + Dehydroglycine + 1-deoxy-D-xylulose 5-phosphate + H+ + IscS with bound sulfur + NADPH -> 4-Methyl-5-(2-phosphoethyl)-thiazole + AMP + CO2 + 2 H2O + IscS sulfur acceptor protein + NADP+ + Diphosphate  (cytosol)

31. ISC Cysteine desulfuration
   L-Cysteine + IscS sulfur acceptor protein -> L-Alanine + IscS with bound sulfur  (cytosol)
   Genes: WP_089282698.1

32. ISC [2Fe-2S] regeneration
   [2Fe-1S] desulfurated iron-sulfur cluster + IscS with bound sulfur + IscU scaffold protein -> 4 H+ + IscS sulfur acceptor protein + IscU with bound [2Fe-2S] cluster  (cytosol)
   Genes: WP_089282697.1 and WP_089282698.1

33. ISC [2Fe-2S] Synthesis II
   FADH2 + 2 Fe2+ + 2 IscS with bound sulfur + IscU with bound [2Fe-2S] cluster -> FAD + 6 H+ + 2 IscS sulfur acceptor protein + IscU with two bound [2Fe-2S] clusters  (cytosol)
   Genes: WP_089282697.1 and WP_089282698.1

34. ISC [4Fe-4S] Reduction
   FADH2 + 2 H+ + IscU with two bound [2Fe-2S] clusters -> FAD + IscU with bound [4Fe-4S] cluster  (cytosol)
   Genes: WP_089282697.1 or (WP_089282697.1 and WP_089282698.1)

35. ISC [4Fe-4S] Transfer
   4 H+ + IscU with bound [4Fe-4S] cluster -> [4Fe-4S] iron-sulfur cluster + IscU scaffold protein  (cytosol)
   Genes: WP_089282697.1 and WP_089282698.1

36. Iron-sulfur cluster damage (peroxide, spontaneous)
   2 [4Fe-4S] iron-sulfur cluster + 2 H+ + Hydrogen peroxide -> 2 [3Fe-4S] damaged iron-sulfur cluster + 2 Fe3+ + 2 H2O  (cytosol)
   Genes: none (spontaneous)

37. Iron-sulfur cluster repair
   [3Fe-4S] damaged iron-sulfur cluster + Fe2+ -> [4Fe-4S] iron-sulfur cluster  (cytosol)
   Genes: WP_089283008.1

38. Lipoate synthase
   [4Fe-4S] iron-sulfur cluster + 2 S-Adenosyl-L-methionine + H+ + NAD+ + Octanoate (protein bound) -> [2Fe-2S] iron-sulfur cluster + 2 5'-Deoxyadenosine + 2 Fe2+ + Lipoate (protein bound) + 2 L-Methionine + NADH  (cytosol)
   Genes: WP_089282047.1

39. Biotin synthase
   [2Fe-2S] iron-sulfur cluster + S-Adenosyl-L-methionine + Dethiobiotin -> [2Fe-1S] desulfurated iron-sulfur cluster + Biotin + 5'-Deoxyadenosine + H+ + L-Methionine  (cytosol)
   Genes: WP_089280973.1

40. Biotin synthase, EC 2.8.1.6
   Dethiobiotin + 2 Sulfur <-> Biotin + Hydrogen sulfide  (cytosol)
   Genes: WP_089281840.1

41. 5'-deoxyadenosine nuclosidase
   5'-Deoxyadenosine + H2O -> 5'-deoxyribose + Adenine  (cytosol)

42. Ferrochelatase, EC 4.99.1.1
   Fe2+ + Protoporphyrin -> 2 H+ + Protoheme  (cytosol)

43. Sirohydrochlorin ferrochelatase, EC 4.99.1.4
   Fe2+ + Sirohydrochlorin -> 3 H+ + Siroheme  (cytosol)
   Genes: WP_089283172.1

44. ISC [2Fe-2S] Transfer
   4 H+ + IscU with bound [2Fe-2S] cluster -> [2Fe-2S] iron-sulfur cluster + IscU scaffold protein  (cytosol)
   Genes: WP_089282697.1 and WP_089282698.1

45. MoaD sulfuration (nadh, assumed)
   IscS with bound sulfur + MoaD Protein with bound AMP + NADH -> AMP + IscS sulfur acceptor protein + MoaD Protein with thiocarboxylate + NAD+  (cytosol)
   Genes: WP_089282698.1 and WP_089285173.1

46. Molybdopterin synthase
   Cyclic pyranopterin monophosphate + Cu2+ + 2 MoaD Protein with thiocarboxylate -> 5 H+ + 2 MoaD Protein with carboxylate + Molybdopterin  (cytosol)
   Genes: WP_089285173.1 and WP_089285442.1

47. Molybdopterin synthase sulfurylase
   ATP + H+ + MoaD Protein with carboxylate -> MoaD Protein with bound AMP + Diphosphate  (cytosol)

48. Molybdopterin adenylyltransferase, EC 2.7.7.75
   ATP + H+ + Molybdopterin -> Adenylated molybdopterin + Diphosphate  (cytosol)
   Genes: WP_089282846.1

49. Bis-molybdenum cofactor synthase
   Molybdenum cofactor + Adenylated molybdopterin -> AMP + Bis-molybdenum cofactor + Cu2+  (cytosol)
   Genes: WP_089281398.1 or WP_089281451.1 or WP_089285444.1

50. Bis-molybdopterin guanine dinucleotide synthase (single GDP)
   Bis-molybdenum cofactor + GTP + H+ -> Bis-molybdopterin mono-guanine dinucleotide + Diphosphate  (cytosol)
   Genes: WP_089281360.1 or WP_089281450.1

51. Bis-molybdopterin guanine dinucleotide synthase
   Bis-molybdopterin mono-guanine dinucleotide + GTP + H+ -> Bis-molybdopterin guanine dinucleotide + Diphosphate  (cytosol)
   Genes: WP_089281360.1 or WP_089281450.1

52. Molybdenum cofactor synthase
   2 H+ + Molybdate + Adenylated molybdopterin -> AMP + Cu2+ + H2O + Molybdenum cofactor  (cytosol)
   Genes: WP_089281398.1 or WP_089281451.1 or WP_089285444.1

53. Glutamyl-tRNA synthetase, EC 6.1.1.24
   ATP + L-Glutamate + TRNA (Glu) -> AMP + L-Glutamyl-tRNA(Glu) + Diphosphate  (cytosol)
   Genes: WP_089283037.1

54. Glutamyl-tRNA reductase, EC 1.2.1.70
   L-Glutamyl-tRNA(Glu) + H+ + NADPH -> L-Glutamate 1-semialdehyde + NADP+ + TRNA (Glu)  (cytosol)
   Genes: WP_089283173.1

55. Glutamate-1-semialdehyde aminotransferase, EC 5.4.3.8
   L-Glutamate 1-semialdehyde <-> 5-Amino-4-oxopentanoate  (cytosol)
   Genes: WP_089283168.1

56. Porphobilinogen synthase, EC 4.2.1.24
   2 5-Amino-4-oxopentanoate -> H+ + 2 H2O + Porphobilinogen  (cytosol)
   Genes: WP_089283169.1

57. Hydroxymethylbilane synthase, EC 4.3.1.8
   H2O + 4 Porphobilinogen -> Hydroxymethylbilane + 4 Ammonium  (cytosol)
   Genes: WP_089283171.1

58. Uroporphyrinogen-III synthase, EC 4.2.1.75
   Hydroxymethylbilane -> H2O + Uroporphyrinogen III  (cytosol)
   Genes: WP_089283170.1

59. Uroporphyrinogen methyltransferase, EC 2.1.1.107
   2 S-Adenosyl-L-methionine + Uroporphyrinogen III -> 2 S-Adenosyl-L-homocysteine + Dihydrosirohydrochlorin + H+  (cytosol)
   Genes: WP_089283170.1

60. Sirohydrochlorin dehydrogenase (NAD), EC 1.3.1.76
   Dihydrosirohydrochlorin + NAD+ -> H+ + NADH + Sirohydrochlorin  (cytosol)
   Genes: WP_089283172.1

61. Uroporphyrinogen decarboxylase (uroporphyrinogen III), EC 4.1.1.37
   4 H+ + Uroporphyrinogen III -> 4 CO2 + Coproporphyrinogen III  (cytosol)

62. Coproporphyrinogen oxidase (O2 required), EC 1.3.3.3
   Coproporphyrinogen III + 2 H+ + O2 -> 2 CO2 + 2 H2O + Protoporphyrinogen IX  (cytosol)
   Genes: WP_089282730.1 or WP_089283621.1

63. Protoporphyrinogen oxidase (aerobic), EC 1.3.3.4
   1.5 O2 + Protoporphyrinogen IX -> 3 H2O + Protoporphyrin  (cytosol)
   Genes: WP_089282535.1 or WP_089283707.1

64. Protoporphyrinogen oxidase (anaerobic), EC 1.3.3.4
   3 Fumarate + Protoporphyrinogen IX -> Protoporphyrin + 3 Succinate  (cytosol)
   Genes: WP_089282535.1

65. Oxygen Independent coproporphyrinogen-III oxidase, EC 1.3.99.22
   2 S-Adenosyl-L-methionine + Coproporphyrinogen III -> 2 CO2 + 2 5'-Deoxyadenosine + 2 L-Methionine + Protoporphyrinogen IX  (cytosol)
   Genes: WP_089285566.1

66. O-Phospho-4-hydroxy-L-threonine:2-oxoglutarate aminotransferase, EC 2.6.1.52
   L-Glutamate + 2-Oxo-3-hydroxy-4-phosphobutanoate <-> 2-Oxoglutarate + O-Phospho-4-hydroxy-L-threonine  (cytosol)
   Genes: WP_089285034.1

67. 4-amino-2-methyl-5-phosphomethylpyrimidine synthetase
   5-amino-1-(5-phospho-D-ribosyl)imidazole + H2O + NAD+ -> 4-Amino-2-methyl-5-phosphomethylpyrimidine + 2 Formate + 3 H+ + NADH  (cytosol)
   Genes: WP_089280958.1

68. Phosphomethylpyrimidine kinase, EC 2.7.4.7
   4-Amino-2-methyl-5-phosphomethylpyrimidine + ATP -> 2-Methyl-4-amino-5-hydroxymethylpyrimidine diphosphate + ADP  (cytosol)
   Genes: WP_089282462.1

69. 2-Methyl-4-amino-5-hydroxymethylpyrimidine diphosphatase
   2-Methyl-4-amino-5-hydroxymethylpyrimidine diphosphate + H2O -> 4-Amino-2-methyl-5-phosphomethylpyrimidine + H+ + Phosphate  (cytosol)
   Genes: WP_089281383.1

70. L-aspartate oxidase, EC 1.5.99
   L-Aspartate + Fumarate -> H+ + Iminoaspartate + Succinate  (cytosol)

71. Quinolinate synthase, EC 2.5.1.72
   Dihydroxyacetone phosphate + Iminoaspartate -> 2 H2O + Phosphate + Quinolinate  (cytosol)
   Genes: WP_089284891.1

72. Nicotinate-nucleotide diphosphorylase (carboxylating), EC 2.4.2.19
   2 H+ + 5-Phospho-alpha-D-ribose 1-diphosphate + Quinolinate -> CO2 + Nicotinate D-ribonucleotide + Diphosphate  (cytosol)
   Genes: WP_089284890.1

73. Biotin synthase, EC 2.8.1.6
   S-Adenosyl-L-methionine + Dethiobiotin + Sulfur -> Biotin + 5'-Deoxyadenosine + H+ + L-Methionine  (cytosol)
   Genes: WP_089280973.1

74. Cyclic pyranopterin monophosphate synthase, EC 4.1.99.18
   GTP + H2O -> Cyclic pyranopterin monophosphate + Diphosphate  (cytosol)
   Genes: WP_089282847.1 and WP_089284483.1

75. 3,4-Dihydroxy-2-butanone-4-phosphate synthase, EC 4.1.99.12
   D-Ribulose 5-phosphate -> 3,4-dihydroxy-2-butanone 4-phosphate + Formate + H+  (cytosol)
   Genes: WP_089283031.1

76. Riboflavin synthase, EC 2.5.1.78
   4-(1-D-Ribitylamino)-5-aminouracil + 3,4-dihydroxy-2-butanone 4-phosphate -> 6,7-Dimethyl-8-(1-D-ribityl)lumazine + 2 H2O + Phosphate  (cytosol)
   Genes: WP_089283032.1

77. Riboflavin synthase, EC 2.5.1.9
   2 6,7-Dimethyl-8-(1-D-ribityl)lumazine -> 4-(1-D-Ribitylamino)-5-aminouracil + Riboflavin  (cytosol)
   Genes: WP_089283030.1

78. Riboflavin kinase, EC 2.7.1.26
   ATP + Riboflavin -> ADP + FMN + H+  (cytosol)
   Genes: WP_089281028.1

79. FMN adenylyltransferase, EC 2.7.7.2
   ATP + FMN + H+ -> FAD + Diphosphate  (cytosol)
   Genes: WP_089281028.1

80. FMN reductase, EC 1.5.1.42
   FMN + H+ + NADH -> Reduced FMN + NAD+  (cytosol)
   Genes: WP_089280979.1

81. 1,4-dihydroxy-2-napthoyl-CoA synthase
   H+ + O-Succinylbenzoyl-CoA -> 1,4-dihydroxy-2-napthoyl-CoA + H2O  (cytosol)

82. 1,4-dihydroxy-2-napthoyl-CoA thioesterase
   1,4-dihydroxy-2-napthoyl-CoA + H2O -> CoA + 1,4-Dihydroxy-2-naphthoate + H+  (cytosol)
   Genes: WP_089284538.1

83. Erythrose 4-phosphate dehydrogenase, EC 1.2.1.72
   D-Erythrose 4-phosphate + H2O + NAD+ <-> 4-Phospho-D-erythronate + 2 H+ + NADH  (cytosol)
   Genes: WP_089285250.1

84. Erythronate 4-phosphate (4per) dehydrogenase, EC 1.1.1.290
   4-Phospho-D-erythronate + NAD+ <-> H+ + NADH + 2-Oxo-3-hydroxy-4-phosphobutanoate  (cytosol)
   Genes: WP_089285597.1

85. Glutathione oxidoreductase, EC 1.8.1.7
   Oxidized glutathione + H+ + NADPH <-> 2 Reduced glutathione + NADP+  (cytosol)

86. GTP cyclohydrolase I, EC 3.5.4.16
   GTP + H2O -> 2-Amino-4-hydroxy-6-(erythro-1,2,3-trihydroxypropyl)dihydropteridine triphosphate + Formate + H+  (cytosol)
   Genes: WP_089283005.1 or WP_089284933.1

87. Dihydroneopterin triphosphate pyrophosphatase, EC 3.6.1.67
   2-Amino-4-hydroxy-6-(erythro-1,2,3-trihydroxypropyl)dihydropteridine triphosphate + H2O -> Dihydroneopterin monophosphate + H+ + Diphosphate  (cytosol)
   Genes: WP_089283023.1 or WP_089283542.1

88. Dihydroneopterin monophosphate dephosphorylase, EC 3.6.1.-
   Dihydroneopterin monophosphate + H2O -> Dihydroneopterin + Phosphate  (cytosol)
   Genes: WP_089281456.1 or WP_089283023.1 or WP_089283542.1 or WP_089285634.1

89. Dihydroneopterin aldolase reversible, EC 4.1.2.25
   Dihydroneopterin <-> 6-hydroxymethyl dihydropterin + Glycolaldehyde  (cytosol)
   Genes: WP_089283688.1

90. 6-hydroxymethyl-dihydropterin pyrophosphokinase, EC 2.7.6.3
   6-hydroxymethyl dihydropterin + ATP -> 6-hydroxymethyl-dihydropterin pyrophosphate + AMP + H+  (cytosol)
   Genes: WP_089284936.1

91. GTP cyclohydrolase II (25drapp), EC 3.5.4.25
   GTP + 3 H2O -> 2,5-Diamino-6-(ribosylamino)-4-(3H)-pyrimidinone 5'-phosphate + Formate + 2 H+ + Diphosphate  (cytosol)
   Genes: WP_089283031.1

92. Diaminohydroxyphosphoribosylaminopryrimidine deaminase (25drapp), EC 3.5.4.26
   2,5-Diamino-6-(ribosylamino)-4-(3H)-pyrimidinone 5'-phosphate + H+ + H2O -> 5-Amino-6-(5'-phosphoribosylamino)uracil + Ammonium  (cytosol)
   Genes: WP_089283042.1

93. 5-amino-6-(5-phosphoribosylamino)uracil reductase, EC 1.1.1.193
   5-Amino-6-(5'-phosphoribosylamino)uracil + H+ + NADPH -> 5-Amino-6-(5'-phosphoribitylamino)uracil + NADP+  (cytosol)
   Genes: WP_089283042.1

94. Pyrimidine phosphatase, EC 3.1.3.-
   5-Amino-6-(5'-phosphoribitylamino)uracil + H2O -> 4-(1-D-Ribitylamino)-5-aminouracil + Phosphate  (cytosol)

95. GTP diphosphokinase, EC 2.7.6.5
   ATP + GTP -> AMP + Guanosine 3'-diphosphate 5'-triphosphate + H+  (cytosol)
   Genes: WP_089282866.1 or WP_089284015.1

96. Guanosine 3'-diphosphate 5'-triphosphate 3'-diphosphatase, EC 3.1.7.2
   Guanosine 3'-diphosphate 5'-triphosphate + H2O -> GTP + Diphosphate  (cytosol)

97. Hydroxymethylpyrimidine kinase (ATP), EC 2.7.1.49
   4-Amino-5-hydroxymethyl-2-methylpyrimidine + ATP -> 4-Amino-2-methyl-5-phosphomethylpyrimidine + ADP + H+  (cytosol)
   Genes: WP_089282462.1

98. Lipoyl(octanoyl) transferase
   H+ + Octanoyl-ACP (n-C8:0ACP) -> Acyl carrier protein + Octanoate (protein bound)  (cytosol)
   Genes: WP_089281867.1

99. 3-methyl-2-oxobutanoate hydroxymethyltransferase, EC 2.1.2.11
   3-Methyl-2-oxobutanoate + H2O + 5,10-Methylenetetrahydrofolate -> 2-Dehydropantoate + 5,6,7,8-Tetrahydrofolate  (cytosol)
   Genes: WP_089282101.1

100. 2-dehydropantoate 2-reductase, EC 1.1.1.169
   2-Dehydropantoate + H+ + NADPH -> NADP+ + (R)-Pantoate  (cytosol)
   Genes: WP_089284219.1 or WP_089285093.1

101. Pantothenate synthase, EC 6.3.2.1
   Beta-Alanine + ATP + (R)-Pantoate -> AMP + H+ + (R)-Pantothenate + Diphosphate  (cytosol)
   Genes: WP_089282102.1

102. Pantothenate kinase, EC 2.7.1.33
   ATP + (R)-Pantothenate -> D-4'-Phosphopantothenate + ADP + H+  (cytosol)
   Genes: WP_089285269.1

103. Phosphopantothenate-cysteine ligase, EC 6.3.2.5
   D-4'-Phosphopantothenate + CTP + L-Cysteine -> N-((R)-4-Phosphopantothenoyl)-L-cysteine + CMP + H+ + Diphosphate  (cytosol)
   Genes: WP_089281134.1

104. Phosphopantothenoylcysteine decarboxylase, EC 4.1.1.36
   N-((R)-4-Phosphopantothenoyl)-L-cysteine + H+ -> CO2 + Pantetheine 4'-phosphate  (cytosol)
   Genes: WP_089281134.1

105. Pantetheine-phosphate adenylyltransferase, EC 2.7.7.3
   ATP + H+ + Pantetheine 4'-phosphate -> Dephospho-CoA + Diphosphate  (cytosol)
   Genes: WP_089281117.1 or WP_089283566.1

106. Dephospho-CoA kinase, EC 2.7.1.24
   ATP + Dephospho-CoA -> ADP + CoA + H+  (cytosol)
   Genes: WP_089284353.1

107. NAD diphosphatase, EC 3.6.1.9
   H2O + NAD+ -> AMP + 2 H+ + NMN  (cytosol)
   Genes: WP_089283947.1

108. NAD kinase, EC 2.7.1.23
   ATP + NAD+ -> ADP + H+ + NADP+  (cytosol)
   Genes: WP_089281541.1

109. NADP phosphatase, EC 3.1.3.-
   H2O + NADP+ -> NAD+ + Phosphate  (cytosol)

110. NAD synthase (nh3), EC 6.3.1.5
   ATP + Deamino-NAD+ + Ammonium -> AMP + H+ + NAD+ + Diphosphate  (cytosol)
   Genes: WP_089282872.1

111. Nicotinamidase, EC 3.5.1.19
   H2O + Nicotinamide -> Nicotinate + Ammonium  (cytosol)
   Genes: WP_089283601.1

112. Tyrosine lyase, EC 4.1.99.19
   S-Adenosyl-L-methionine + NADPH + L-Tyrosine -> P-Cresol + 5'-Deoxyadenosine + Dehydroglycine + H+ + L-Methionine + NADP+  (cytosol)
   Genes: WP_089283516.1

Genes: WP_089281383.1, WP_089283177.1, WP_089284932.1, WP_089284931.1, WP_089284952.1, WP_089281486.1, WP_089283632.1, WP_089280958.1, WP_089283042.1, WP_089281398.1, WP_089281451.1, WP_089285444.1, WP_089281360.1, WP_089281450.1, WP_089281840.1, WP_089280973.1, WP_089284160.1, WP_089282847.1, WP_089284483.1, WP_089282730.1, WP_089283621.1, WP_089285566.1, WP_089283031.1, WP_089281682.1, WP_089285607.1, WP_089284538.1, WP_089283688.1, WP_089284934.1, WP_089280917.1, WP_089280996.1, WP_089280997.1, WP_089281456.1, WP_089283023.1, WP_089283542.1, WP_089285634.1, WP_089284353.1, WP_089284219.1, WP_089285093.1, WP_089281040.1, WP_089281191.1, WP_089285250.1, WP_089283008.1, WP_089281028.1, WP_089280979.1, WP_089283168.1, WP_089283173.1, WP_089283037.1, WP_089283005.1, WP_089284933.1, WP_089282866.1, WP_089284015.1, WP_089283171.1, WP_089282462.1, WP_089284936.1, WP_089284750.1, WP_089282697.1, WP_089282698.1, WP_089281867.1, WP_089282047.1, WP_089281038.1, WP_089281971.1, WP_089282887.1, WP_089283036.1, WP_089285173.1, WP_089282101.1, WP_089282846.1, WP_089285442.1, WP_089283947.1, WP_089281541.1, WP_089282872.1, WP_089283601.1, WP_089284890.1, WP_089285034.1, WP_089282102.1, WP_089284056.1, WP_089281785.1, WP_089285597.1, WP_089285269.1, WP_089283169.1, WP_089281134.1, WP_089282535.1, WP_089283707.1, WP_089281117.1, WP_089283566.1, WP_089284891.1, WP_089283032.1, WP_089283030.1, WP_089283172.1, WP_089281841.1, WP_089283516.1, WP_089282848.1, WP_089282865.1, WP_089283980.1, WP_089282460.1, WP_089283513.1, WP_089280990.1, WP_089281042.1, WP_089281793.1, WP_089283920.1, WP_089283170.1